# Lipid metabolism > glycerolipid metabolism > glycerolipid degradation > glycerol metabolism > glycerol-3-phosphatase

Organism: Zea mays
Source: MapMan bin assignment (MapMan store resource 537)

Genes assigned to this bin (2):
- LOC100283340 (uncharacterized LOC100283340)
- LOC100217236 ((DL)-glycerol-3-phosphatase 2)

Identifier: 5.2.10.3.1
Parent bin: Lipid metabolism > glycerolipid metabolism > glycerolipid degradation > glycerol metabolism
